IMP biosynthesis via de novo pathway in Flavobacterium fryxellicola

Class: Purine metabolism. Proteins placed by automatic annotation (unreviewed entries).

Sub-pathway: IMP from 5-formamido-1-(5-phospho-D-ribosyl)imidazole-4-carboxamide
Step 1 of 1: IMP cyclohydrolase (EC 3.5.4.10); phosphoribosylaminoimidazolecarboxamide formyltransferase (EC 2.1.2.3). Genes: purH (FBFR_15805, A0A167U0X2)
  IMP + H2O = 5-formamido-1-(5-phospho-D-ribosyl)imidazole-4-carboxamide [RHEA:18445]
  (6R)-10-formyltetrahydrofolate + 5-amino-1-(5-phospho-beta-D-ribosyl)imidazole-4-carboxamide = 5-formamido-1-(5-phospho-D-ribosyl)imidazole-4-carboxamide + (6S)-5,6,7,8-tetrahydrofolate [RHEA:22192]

Sub-pathway: N(1)-(5-phospho-D-ribosyl)glycinamide from 5-phospho-alpha-D-ribose 1-diphosphate
Step 2 of 2: phosphoribosylamine--glycine ligase (EC 6.3.4.13). Genes: purD (FBFR_01445, A0A168AIU2)
  5-phospho-beta-D-ribosylamine + glycine + ATP = N(1)-(5-phospho-beta-D-ribosyl)glycinamide + ADP + phosphate + H(+) [RHEA:17453]

Sub-pathway: N(2)-formyl-N(1)-(5-phospho-D-ribosyl)glycinamide from N(1)-(5-phospho-D-ribosyl)glycinamide (10-formyl THF route)
Step 1 of 1: phosphoribosylglycinamide formyltransferase 1 (EC 2.1.2.2). Genes: purN (FBFR_00565, A0A168AD79)
  N(1)-(5-phospho-beta-D-ribosyl)glycinamide + (6R)-10-formyltetrahydrofolate = N(2)-formyl-N(1)-(5-phospho-beta-D-ribosyl)glycinamide + (6S)-5,6,7,8-tetrahydrofolate + H(+) [RHEA:15053]

Sub-pathway: N(2)-formyl-N(1)-(5-phospho-D-ribosyl)glycinamide from N(1)-(5-phospho-D-ribosyl)glycinamide (formate route)
Step 1 of 1: phosphoribosylglycinamide formyltransferase 2 (EC 6.3.1.21). Genes: purT (FBFR_09250, A0A167X553)
  N(1)-(5-phospho-beta-D-ribosyl)glycinamide + formate + ATP = N(2)-formyl-N(1)-(5-phospho-beta-D-ribosyl)glycinamide + ADP + phosphate + H(+) [RHEA:24829]

Sub-pathway: 5-amino-1-(5-phospho-D-ribosyl)imidazole from N(2)-formyl-N(1)-(5-phospho-D-ribosyl)glycinamide
Step 1 of 2: phosphoribosylformylglycinamidine synthase (EC 6.3.5.3). Genes: purL (FBFR_06535, A0A167Y7F8)
  N(2)-formyl-N(1)-(5-phospho-beta-D-ribosyl)glycinamide + L-glutamine + ATP + H2O = 2-formamido-N(1)-(5-O-phospho-beta-D-ribosyl)acetamidine + L-glutamate + ADP + phosphate + H(+) [RHEA:17129]
Step 2 of 2: phosphoribosylformylglycinamidine cyclo-ligase (EC 6.3.3.1). Genes: FBFR_14130 (A0A167UJ58)
  2-formamido-N(1)-(5-O-phospho-beta-D-ribosyl)acetamidine + ATP = 5-amino-1-(5-phospho-beta-D-ribosyl)imidazole + ADP + phosphate + H(+) [RHEA:23032]

Sub-pathway: 5-amino-1-(5-phospho-D-ribosyl)imidazole-4-carboxylate from 5-amino-1-(5-phospho-D-ribosyl)imidazole (N5-CAIR route)
Step 1 of 2: 5-(carboxyamino)imidazole ribonucleotide synthase (EC 6.3.4.18). Genes: purK (FBFR_10920, A0A167WRQ7)
  5-amino-1-(5-phospho-beta-D-ribosyl)imidazole + hydrogencarbonate + ATP = 5-carboxyamino-1-(5-phospho-D-ribosyl)imidazole + ADP + phosphate + 2 H(+) [RHEA:19317]
Step 2 of 2: 5-(carboxyamino)imidazole ribonucleotide mutase (EC 5.4.99.18). Genes: purE (FBFR_10925, A0A167WRR2)
  5-carboxyamino-1-(5-phospho-D-ribosyl)imidazole + H(+) = 5-amino-1-(5-phospho-D-ribosyl)imidazole-4-carboxylate [RHEA:13193]

Sub-pathway: 5-amino-1-(5-phospho-D-ribosyl)imidazole-4-carboxamide from 5-amino-1-(5-phospho-D-ribosyl)imidazole-4-carboxylate
Step 1 of 2: phosphoribosylaminoimidazolesuccinocarboxamide synthase (EC 6.3.2.6). Genes: purC (FBFR_12595, A0A167W1Y3)
  5-amino-1-(5-phospho-D-ribosyl)imidazole-4-carboxylate + L-aspartate + ATP = (2S)-2-[5-amino-1-(5-phospho-beta-D-ribosyl)imidazole-4-carboxamido]succinate + ADP + phosphate + 2 H(+) [RHEA:22628]
Step 2 of 2: adenylosuccinate lyase (EC 4.3.2.2). Genes: FBFR_05515 (A0A167Y1A0)
  (2S)-2-[5-amino-1-(5-phospho-beta-D-ribosyl)imidazole-4-carboxamido]succinate = 5-amino-1-(5-phospho-beta-D-ribosyl)imidazole-4-carboxamide + fumarate [RHEA:23920]
  N(6)-(1,2-dicarboxyethyl)-AMP = fumarate + AMP [RHEA:16853]

Sub-pathway: formate from 10-formyl-5,6,7,8-tetrahydrofolate
Step 1 of 1: formyltetrahydrofolate deformylase (EC 3.5.1.10). Genes: purU (FBFR_14215, A0A167UJW0)
  (6R)-10-formyltetrahydrofolate + H2O = (6S)-5,6,7,8-tetrahydrofolate + formate + H(+) [RHEA:19833]
